Organism: Ovis aries

Ligands in cell-cell communication lists:
- A2M: listed by ConnectomeDB2025; inferred from the human pair; PMID 10652313, 12194978, 1702392
- ADAMTS1: listed by ConnectomeDB2025; inferred from the human pair; PMID 36028175
- APOC3: listed by ConnectomeDB2025; inferred from the human pair; PMID 27400128
- APOE (Apolipoprotein E): listed by ConnectomeDB2025; inferred from the human pair; PMID 22622580, 2779654, 31677479
- APP (Amyloid-beta precursor protein (Fragment)): listed by ConnectomeDB2025; inferred from the human pair; PMID 12212791, 7543026
- C1QA: listed by ConnectomeDB2025; inferred from the human pair; PMID 11560994
- C1QB: listed by ConnectomeDB2025; inferred from the human pair; PMID 11560994
- C4BPA: listed by ConnectomeDB2025; inferred from the human pair; PMID 11705989
- CALR: listed by ConnectomeDB2025; inferred from the human pair; PMID 16239148, 22045000, 22234309
- CCN1: listed by ConnectomeDB2025; inferred from the human pair; PMID 22363611
- CCN2: listed by ConnectomeDB2025; inferred from the human pair; PMID 14585398
- CEMIP: listed by ConnectomeDB2025; inferred from the human pair; PMID 36028175
- ENSOARG00020001232: listed by ConnectomeDB2025; inferred from the human pair; PMID 36028175
- ENSOARG00020012257: listed by ConnectomeDB2025; inferred from the human pair; PMID 9388254
- ENSOARG00020016763: listed by ConnectomeDB2025; inferred from the human pair; PMID 10608878
- ENSOARG00020019028: listed by ConnectomeDB2025; inferred from the human pair; PMID 1374383, 1718973
- ENSOARG00020026232: listed by ConnectomeDB2025; inferred from the human pair; PMID 14531999
- F8: listed by ConnectomeDB2025; inferred from the human pair; PMID 12522143
- F9 (Coagulation factor IX): listed by ConnectomeDB2025; inferred from the human pair; PMID 12522212
- HGFAC: listed by ConnectomeDB2025; inferred from the human pair; PMID 36028175
- HMGB1: listed by ConnectomeDB2025; inferred from the human pair; PMID 36028175
- HPX: listed by ConnectomeDB2025; inferred from the human pair; PMID 15947085
- HSP90AA1: listed by ConnectomeDB2025; inferred from the human pair; PMID 11290339, 31273033
- HSP90B1: listed by ConnectomeDB2025; inferred from the human pair; PMID 11248808, 11290339
- HSPA1A: listed by ConnectomeDB2025; inferred from the human pair; PMID 11290339
- HSPA4: listed by ConnectomeDB2025; inferred from the human pair; PMID 27925208
- IGFBP7: listed by ConnectomeDB2025; inferred from the human pair; PMID 36028175
- LIF: listed by ConnectomeDB2025; inferred from the human pair; PMID 36028175
- LIPC: listed by ConnectomeDB2025; inferred from the human pair; PMID 7721852
- LPL (Lipoprotein lipase): listed by ConnectomeDB2025; inferred from the human pair; PMID 1281473, 7510694, 7989348
- LTF: listed by ConnectomeDB2025; inferred from the human pair; PMID 1464627, 15178744
- MBL2: listed by ConnectomeDB2025; inferred from the human pair; PMID 11560994, 21054788
- MDK: listed by ConnectomeDB2025; inferred from the human pair; PMID 10772929
- MMP1: listed by ConnectomeDB2025; inferred from the human pair; PMID 32694578, 32702237
- MMP13: listed by ConnectomeDB2025; inferred from the human pair; PMID 10514495, 32694578
- MMP9: listed by ConnectomeDB2025; inferred from the human pair; PMID 11279011
- PDGFB (Platelet-derived growth factor subunit B): listed by ConnectomeDB2025; inferred from the human pair; PMID 11854294
- PLAT: listed by ConnectomeDB2025; inferred from the human pair; PMID 1502153
- PLAU: listed by ConnectomeDB2025; inferred from the human pair; PMID 10896774, 8490961
- PLAUR: listed by ConnectomeDB2025; inferred from the human pair; PMID 10896774
- PSAP: listed by ConnectomeDB2025; inferred from the human pair; PMID 9707421
- SERPINA1: listed by ConnectomeDB2025; inferred from the human pair; PMID 8626456
- SERPINC1 (Antithrombin-III): listed by ConnectomeDB2025; inferred from the human pair; PMID 8626456
- SERPIND1: listed by ConnectomeDB2025; inferred from the human pair; PMID 8626456
- SERPINE1: listed by ConnectomeDB2025; inferred from the human pair; PMID 10896774, 15001579, 31792055, 8626514
- SERPINE2: listed by ConnectomeDB2025; inferred from the human pair; PMID 14596620
- SFTPA1 (Pulmonary surfactant-associated protein A): listed by ConnectomeDB2025; inferred from the human pair; PMID 14531999
- SLIT2: listed by ConnectomeDB2025; inferred from the human pair; PMID 36028175
- SPARC: listed by ConnectomeDB2025; inferred from the human pair; PMID 36028175
- TFPI: listed by ConnectomeDB2025; inferred from the human pair; PMID 8824219
- THBS1: listed by ConnectomeDB2025; inferred from the human pair; PMID 14991768, 7775583, 9045712
- TIMP1 (Metalloproteinase inhibitor 1): listed by ConnectomeDB2025; inferred from the human pair; PMID 11279011, 32702237
- TIMP3: listed by ConnectomeDB2025; inferred from the human pair; PMID 32694578
- TNFAIP6: listed by ConnectomeDB2025; inferred from the human pair; PMID 36028175
- VWF: listed by ConnectomeDB2025; inferred from the human pair; PMID 22234691

Receptor: LRP1